A KEGG organism pathway
Organism: Oenanthe melanoleuca (Eastern black-eared wheatear) (Eukaryotes > Animals > Birds > Passeriformes)
The steps and any description are KEGG's general ones. This genome's genes are matched to them by orthology.

[Genes]
- CDK7 (130264734): cyclin-dependent kinase 7 isoform X1 [K02202; EC 2.7.11.22, 2.7.11.23]
- TBPL1 (130250671): TATA box-binding protein-like 1 [K03120]
- TBP (130251280): TATA-box-binding protein [K03120]
- TBPL2 (130254063): TATA box-binding protein-like 2 [K03120]
- GTF2I (130260868): transcription initiation factor TFII-I [K03121]
- GTF2A1L (130250899): transcription initiation factor TFIIA large subunit [K03122]
- GTF2A1 (130253416): transcription initiation factor TFIIA large subunit [K03122]
- GTF2A2 (130257263): transcription initiation factor TFIIA small subunit [K03123]
- GTF2B (130256205): transcription initiation factor TFIIB [K03124]
- TAF1 (130253113): transcription initiation factor TFIID subunit 1 isoform X1 [K03125; EC 2.3.1.48, 2.7.11.1]
- TAF12 (130262241): transcription initiation factor TFIID subunit 12 [K03126]
- TAF13 (130250785): transcription initiation factor TFIID subunit 13 [K03127]
- TAF2 (130250406): transcription initiation factor TFIID subunit 2 [K03128]
- TAF4B (130250103): transcription initiation factor TFIID subunit 4 [K03129]
- 130257746: transcription initiation factor TFIID subunit 4 [K03129]
- TAF4 (130261534): transcription initiation factor TFIID subunit 4 [K03129]
- TAF5L (130250593): transcription initiation factor TFIID subunit 5 [K03130]
- TAF5 (130254656): transcription initiation factor TFIID subunit 5 [K03130]
- 130263332: LOW QUALITY PROTEIN: transcription initiation factor TFIID subunit 6-like [K03131]
- TAF7L (130253338): transcription initiation factor TFIID subunit 7 [K03132]
- TAF10 (130252181): transcription initiation factor TFIID subunit 10 [K03134]
- TAF11 (130263847): transcription initiation factor TFIID subunit 11 [K03135]
- 130252851: transcription initiation factor TFIIE subunit alpha [K03136]
- GTF2E1 (130254683): transcription initiation factor TFIIE subunit alpha [K03136]
- GTF2E2 (130252390): transcription initiation factor TFIIE subunit beta [K03137]
- GTF2F1 (130263044): transcription initiation factor TFIIF subunit alpha [K03138]
- GTF2F2 (130257018): transcription initiation factor TFIIF subunit beta [K03139; EC 5.6.2.-]
- GTF2H1 (130253907): general transcription factor IIH subunit 1 [K03141]
- GTF2H2 (130264844): general transcription factor IIH subunit 2 [K03142]
- GTF2H3 (130259687): general transcription factor IIH subunit 3 [K03143]
- CCNH (130264770): cyclin-H [K06634]
- MNAT1 (130253366): CDK-activating kinase assembly factor MAT1 [K10842]
- ERCC3 (130255497): general transcription and DNA repair factor IIH helicase subunit XPB [K10843; EC 5.6.2.4]
- GTF2H5 (130250831): general transcription factor IIH subunit 5 [K10845]
- TAF9B (130253181): transcription initiation factor TFIID subunit 9 [K14535]
- TAF8 (130263635): transcription initiation factor TFIID subunit 8 [K14649]
- TAF3 (130266328): transcription initiation factor TFIID subunit 3 [K14650]
- TAF15 (130260859): transcription initiation factor TFIID subunit 15 [K14651]

This pathway is Basal transcription factors - Oenanthe melanoleuca (Eastern black-eared wheatear).
KEGG pathway oma03022
Class: Genetic Information Processing > Transcription
